Pyrimidine degradation in Lelliottia steviae LST-1

Genome GCF_015209785.1 (Gammaproteobacteria); 3 of 7 orthologous groups present.

- PncA, Ureidoacrylate amidohydrolase (COG1335; EC 3.5.1.110): INR88_RS06050 (WP_193988687.1, 247 aa)
  (1) (Z)-3-ureidoacrylate + H2O + H(+) = (Z)-3-aminoacrylate + NH4(+) + CO2. (2) (Z)-2-methylureidoacrylate + H2O + H(+) = (Z)-2-methylaminoacrylate + NH4(+) + CO2
- RidA, Enamine deaminase RidA (COG0251; EC 3.5.99.10): INR88_RS01855 (WP_062567388.1, 130 aa), INR88_RS10265 (WP_062569797.1, 116 aa)
  (1) 2-iminobutanoate + H2O = 2-oxobutanoate + NH4(+). (2) 2-iminopropanoate + H2O = pyruvate + NH4(+)
- NfnB, Malonic semialdehyde reductase (COG0778; EC 1.1.1.298): INR88_RS00855 (WP_193988204.1, 344 aa), INR88_RS07580 (WP_062569146.1, 182 aa), INR88_RS08780 (WP_062569358.1, 218 aa), INR88_RS13760 (WP_193987899.1, 275 aa), INR88_RS14235 (WP_193989005.1, 225 aa)
  3-hydroxypropanoate + NADP(+) = 3-oxopropanoate + NADPH + H(+)
Not found in this genome: SsuD (COG2141), YdfG (COG4221), RutF (COG1853), UraA (COG2233)
